1-deoxy-D-xylulose 5-phosphate biosynthesis in Pedobacter miscanthi

Class: Metabolic intermediate biosynthesis. Proteins placed by automatic annotation (unreviewed entries).

Sub-pathway: 1-deoxy-D-xylulose 5-phosphate from D-glyceraldehyde 3-phosphate and pyruvate
Step 1 of 1: 1-deoxy-D-xylulose-5-phosphate synthase (EC 2.2.1.7). Genes: dxs (DRW42_21440, A0A366KQL5), dxs (DRW42_03185, A0A366LC67)
  D-glyceraldehyde 3-phosphate + pyruvate + H(+) = 1-deoxy-D-xylulose 5-phosphate + CO2 [RHEA:12605]
